A KEGG organism pathway
Organism: Deinococcus sp. AJ005 (Prokaryotes > Bacteria > Deinococcota > Deinococcus)
The steps and any description are KEGG's general ones. This genome's genes are matched to them by orthology.

Reactions
- Thiamin monophosphate => Thiamine. Thiamin monophosphate + H2O <=> Thiamine + Orthophosphate (R02135, EC 3.1.3.100). Catalysed by ribosome biogenesis GTPase / thiamine phosphate phosphatase: rsgA (DAAJ005_03845).
- Thiamine => Thiamin diphosphate. ATP + Thiamine <=> AMP + Thiamin diphosphate (R00619, EC 2.7.6.2). Catalysed by thiamine pyrophosphokinase: DAAJ005_02735.
- Thiamin diphosphate => Thiamin monophosphate. Thiamin diphosphate + H2O <=> Thiamin monophosphate + Orthophosphate (R00615, EC 3.6.1.-). Catalysed by ribosome biogenesis GTPase / thiamine phosphate phosphatase: rsgA.
- Thiamin diphosphate => Thiamin triphosphate. Thiamin diphosphate + ADP <=> Thiamin triphosphate + AMP (R11319, EC 2.7.4.3). Catalysed by adenylate kinase: DAAJ005_10865.
- D-Glyceraldehyde 3-phosphate + Pyruvate => 1-Deoxy-D-xylulose 5-phosphate. Pyruvate + D-Glyceraldehyde 3-phosphate <=> 1-Deoxy-D-xylulose 5-phosphate + CO2 (R05636, EC 2.2.1.7). Catalysed by 1-deoxy-D-xylulose-5-phosphate synthase: dxs (DAAJ005_07095).
- [Enzyme]-cysteine + L-Cysteine => [Enzyme]-S-sulfanylcysteine. [Enzyme]-cysteine + L-Cysteine <=> [Enzyme]-S-sulfanylcysteine + L-Alanine (R07460, EC 2.8.1.7). Catalysed by cysteine desulfurase: DAAJ005_07375.

The pathway described above: Thiamine metabolism - Deinococcus sp. AJ005
KEGG pathway dein00730
Class: Metabolism > Metabolism of cofactors and vitamins
